Organism: Methanomethylovorans hollandica DSM 15978, genome GCF_000328665.1 (Euryarchaeota); 15 of 21 orthologous groups of one pathway present.

- RpsB, Ribosomal protein S2 (COG0052): METHO_RS07805 (WP_015324996.1, 223 aa)
- RpsC, Ribosomal protein S3 (COG0092): METHO_RS09680 (WP_015325353.1, 304 aa)
- RpsD, Ribosomal protein S4 or related protein (COG0522): METHO_RS09545 (WP_015325327.1, 186 aa)
- RpsE, Ribosomal protein S5 (COG0098): METHO_RS09610 (WP_015325339.1, 212 aa)
- RpsG, Ribosomal protein S7 (COG0049): METHO_RS09225 (WP_015325266.1, 186 aa)
- RpsH, Ribosomal protein S8 (COG0096): METHO_RS09635 (WP_015325344.1, 130 aa)
- RpsI, Ribosomal protein S9 (COG0103): METHO_RS07825 (WP_015324999.1, 134 aa)
- RpsJ, Ribosomal protein S10 (COG0051): METHO_RS09240 (WP_015325269.1, 103 aa)
- RpsK, Ribosomal protein S11 (COG0100): METHO_RS09540 (WP_015325326.1, 126 aa)
- RpsL, Ribosomal protein S12 (COG0048): METHO_RS09220 (WP_015325265.1, 142 aa)
- RpsM, Ribosomal protein S13 (COG0099): METHO_RS09550 (WP_015325328.1, 148 aa)
- RpsN, Ribosomal protein S14 (COG0199): METHO_RS09640 (WP_015325345.1, 50 aa)
- RpsO, Ribosomal protein S15P/S13E (COG0184): METHO_RS08875 (WP_015325196.1, 152 aa)
- RpsQ, Ribosomal protein S17 (COG0186): METHO_RS09665 (WP_015325350.1, 109 aa)
- RpsS, Ribosomal protein S19 (COG0185): METHO_RS09690 (WP_015325355.1, 137 aa)
Not found in this genome: RpsA (COG0539), RpsF (COG0360), RpsP (COG0228), RpsR (COG0238), RpsT (COG0268), RpsU (COG0828)

Pathway or system: Ribosome 30S subunit.
